Organism: Lotus japonicus
Source: MapMan bin assignment (MapMan store resource 543)

Genes assigned to this bin (3):
- lotjagi1g1v0458100
- lotjagi2g1v0281500
- lotjagi3g1v0051700

MapMan bin: Protein modification > phosphorylation > CMGC protein kinase superfamily > protein kinase (STN)
Identifier: 18.4.3.8
Parent bin: Protein modification > phosphorylation > CMGC protein kinase superfamily
